MapMan bin: Carbohydrate metabolism > oxidative pentose phosphate pathway > non-oxidative phase > transaldolase
Species: Spirodela polyrhiza
Database: MapMan bin assignment (PLAZA 5.0)
Identifier: 3.9.2.4
Parent bin: Carbohydrate metabolism > oxidative pentose phosphate pathway > non-oxidative phase

Genes assigned to this bin (1):
- Spipo13G0022400
